Terpenoid backbone biosynthesis - Terrirhizobium terrae
KEGG pathway asit00900
Organism: Terrirhizobium terrae (Prokaryotes > Bacteria > Alphaproteobacteria > Terrirhizobium)
Projected from a reference pathway through KEGG orthologs, so not all of it need apply to this organism.
Class: Metabolism > Metabolism of terpenoids and polyketides

## Reactions
* Acetyl-CoA <=> Acetoacetyl-CoA. 2 Acetyl-CoA <=> CoA + Acetoacetyl-CoA (R00238, EC 2.3.1.9). Catalysed by acetyl-CoA C-acetyltransferase: N7E02_02955, N7E02_18590.
* (S)-3-Hydroxy-3-methylglutaryl-CoA <=> (R)-Mevalonate. (R)-Mevalonate + CoA + 2 NAD+ <=> (S)-3-Hydroxy-3-methylglutaryl-CoA + 2 NADH + 2 H+ (R02081, EC 1.1.1.88). Catalysed by hydroxymethylglutaryl-CoA reductase: N7E02_02570.
* D-Glyceraldehyde 3-phosphate + Pyruvate <=> 1-Deoxy-D-xylulose 5-phosphate. Pyruvate + D-Glyceraldehyde 3-phosphate <=> 1-Deoxy-D-xylulose 5-phosphate + CO2 (R05636, EC 2.2.1.7). Catalysed by 1-deoxy-D-xylulose-5-phosphate synthase: dxs (N7E02_20160).
* 1-Deoxy-D-xylulose 5-phosphate => 2-C-Methyl-D-erythritol 4-phosphate. 2-C-Methyl-D-erythritol 4-phosphate + NADP+ <=> 1-Deoxy-D-xylulose 5-phosphate + NADPH + H+ (R05688, EC 1.1.1.267). Catalysed by 1-deoxy-D-xylulose-5-phosphate reductoisomerase: dxr (N7E02_12790).
* trans,trans-Farnesyl diphosphate => di-trans,poly-cis-Undecaprenyl diphosphate. trans,trans-Farnesyl diphosphate + 8 Isopentenyl diphosphate <=> di-trans,poly-cis-Undecaprenyl diphosphate + 8 Diphosphate (R06447, EC 2.5.1.31). Catalysed by undecaprenyl diphosphate synthase: N7E02_27135.
* trans,trans-Farnesyl diphosphate => all-trans-Octaprenyl diphosphate. trans,trans-Farnesyl diphosphate + 5 Isopentenyl diphosphate <=> all-trans-Octaprenyl diphosphate + 5 Diphosphate (R09248, EC 2.5.1.90). Catalysed by octaprenyl-diphosphate synthase: N7E02_19970.
